Oxidoreductases: acting on superoxide as acceptor (EC 1.15) in the metabolic network seed_Seed243277_1 of Vibrio cholerae serotype O1 (strain ATCC 39315 / El Tor Inaba N16961)

- superoxide:superoxide oxidoreductase (rxn00206): 2 superoxide + 2 H(+) => H2O2 + O2 [cytoplasm]. Genes: peg.1564 or peg.3978 or peg.2020. EC 1.15.1.1
